Pathway: Nicotinate and nicotinamide metabolism - Marinivivus vitaminiproducens
KEGG pathway mvp00760
Organism: Marinivivus vitaminiproducens (Prokaryotes > Bacteria > Alphaproteobacteria > Marinivivus)
The steps and any description are KEGG's general ones. This genome's genes are matched to them by orthology.
Only part of this genome's gene assignments is listed here.
Class: Metabolism > Metabolism of cofactors and vitamins

## Reactions
* Deamino-NAD+ => Nicotinate D-ribonucleotide. Deamino-NAD+ + H2O <=> AMP + Nicotinate D-ribonucleotide (R03004, EC 3.6.1.9). Catalysed by nucleoside triphosphate diphosphatase: mazG (P4R82_16115).
* NAD+ => Nicotinamide D-ribonucleotide. NAD+ + H2O <=> AMP + Nicotinamide D-ribonucleotide (R00103, EC 3.6.1.9). Catalysed by nucleoside triphosphate diphosphatase: mazG.
